MapMan bin: Protein modification > lipidation > glycophosphatidylinositol (GPI) anchor addition > GPI pre-assembly > GPI N-acetylglucosamine transferase complex > component PIG-H
Species: Utricularia gibba
Database: MapMan bin assignment (PLAZA 5.0)
Identifier: 18.3.4.1.1.3
Parent bin: Protein modification > lipidation > glycophosphatidylinositol (GPI) anchor addition > GPI pre-assembly > GPI N-acetylglucosamine transferase complex

Genes assigned to this bin (1):
- unitig_46.g18791
